Organism: Daucus carota
Source: MapMan bin assignment (PLAZA 5.0)

Genes assigned to this bin (3):
- DCAR_002571
- DCAR_002573
- DCAR_023453

MapMan bin: Protein biosynthesis > ribosome biogenesis > rRNA biosynthesis > rRNA transcription > rDNA chromatin transcription factor (NCL)
Identifier: 17.1.1.1.1
Parent bin: Protein biosynthesis > ribosome biogenesis > rRNA biosynthesis > rRNA transcription
